Isopentenyl diphosphate biosynthesis via mevalonate pathway in Ustilaginoidea virens

Class: Isoprenoid biosynthesis. Proteins placed by automatic annotation (unreviewed entries).

Sub-pathway: isopentenyl diphosphate from (R)-mevalonate
Step 1 of 3: mevalonate kinase (EC 2.7.1.36). Genes: UV8b_06660 (A0A1B5L0M7)
  (R)-mevalonate + ATP = (R)-5-phosphomevalonate + ADP + H(+) [RHEA:17065]
Step 2 of 3: phosphomevalonate kinase (EC 2.7.4.2). Genes: UV8b_04441 (A0A8E5HR97)
  (R)-5-phosphomevalonate + ATP = (R)-5-diphosphomevalonate + ADP [RHEA:16341]
Step 3 of 3: diphosphomevalonate decarboxylase (EC 4.1.1.33). Genes: UV8b_04631 (A0A063C198)
  (R)-5-diphosphomevalonate + ATP = isopentenyl diphosphate + ADP + CO2 + phosphate [RHEA:23732]
